# Protein homeostasis > protein quality control > ER Quality Control (ERQC) machinery > BiP chaperone system > ERdj3B-BiP-SDF2 chaperone complex

Organism: Zea mays
Source: MapMan bin assignment (MapMan store resource 537)

Protein homeostasis > protein quality control > ER Quality Control (ERQC) machinery > BiP chaperone system > ERdj3B-BiP-SDF2 chaperone complex > chaperone component BiP (6):
- LOC100217188 (Heat shock protein 4)
- LOC100281415 (heat shock 70 kDa protein 4)
- LOC100285213 (heat shock 70 kDa protein 4)
- LOC103626279 (heat shock 70 kDa protein 16)
- LOC103629632 (heat shock 70 kDa protein 16)
- LOC103630125 (heat shock 70 kDa protein 14)

Protein homeostasis > protein quality control > ER Quality Control (ERQC) machinery > BiP chaperone system > ERdj3B-BiP-SDF2 chaperone complex > co-chaperone component ERdj3b (3):
LOC103630059, LOC100381538, LOC103635449

Protein homeostasis > protein quality control > ER Quality Control (ERQC) machinery > BiP chaperone system > ERdj3B-BiP-SDF2 chaperone complex > component SDF2 (2):
- LOC100284622 (uncharacterized LOC100284622)
- LOC100282939 (uncharacterized LOC100282939)

Identifier: 19.1.1.2.1
Parent bin: Protein homeostasis > protein quality control > ER Quality Control (ERQC) machinery > BiP chaperone system
Child terms with annotated genes: Protein homeostasis > protein quality control > ER Quality Control (ERQC) machinery > BiP chaperone system > ERdj3B-BiP-SDF2 chaperone complex > chaperone component BiP (6); Protein homeostasis > protein quality control > ER Quality Control (ERQC) machinery > BiP chaperone system > ERdj3B-BiP-SDF2 chaperone complex > co-chaperone component ERdj3b (3); Protein homeostasis > protein quality control > ER Quality Control (ERQC) machinery > BiP chaperone system > ERdj3B-BiP-SDF2 chaperone complex > component SDF2 (2)
